A KEGG organism pathway
Organism: Nocardioides okcheonensis (Prokaryotes > Bacteria > Actinomycetota > Nocardioides)
Genes are placed on KEGG's reference pathway by orthology. The organism may not use every step.

Reactions
  Succinate + Quinone => Fumarate + Hydroquinone. Quinone + Succinate <=> Hydroquinone + Fumarate (R02164, EC 1.3.5.1). Catalysed by succinate dehydrogenase flavoprotein subunit: LN652_18235; succinate dehydrogenase iron-sulfur subunit: LN652_18230; succinate dehydrogenase cytochrome b subunit: LN652_18240.
  Ubiquinone + NADH + H+ => Ubiquinol + NAD+. Ubiquinone + NADH + H+ + 4 H+ <=> Ubiquinol + NAD+ + 4 H+ (R11945, EC 7.1.1.2). Catalysed by NADH-quinone oxidoreductase subunit A: LN652_16155; NADH-quinone oxidoreductase subunit B: LN652_16160; NADH-quinone oxidoreductase subunit C: LN652_16165; NADH-quinone oxidoreductase subunit D: LN652_16170; NADH-quinone oxidoreductase subunit E: nuoE (LN652_16175); NADH-quinone oxidoreductase subunit F: nuoF (LN652_16180); NADH-quinone oxidoreductase subunit G: LN652_16185; NADH-quinone oxidoreductase subunit H: nuoH (LN652_16190); NADH-quinone oxidoreductase subunit I: nuoI (LN652_16195); NADH-quinone oxidoreductase subunit J: LN652_16200; NADH-quinone oxidoreductase subunit K: nuoK (LN652_16205); NADH-quinone oxidoreductase subunit L: nuoL (LN652_16210); NADH-quinone oxidoreductase subunit M: LN652_16215; NADH-quinone oxidoreductase subunit N: nuoN (LN652_16220).

Other genes on the map
  LN652_10785: NAD(P)/FAD-dependent oxidoreductase [K03885; EC 1.6.5.9]
  LN652_05295: Rieske 2Fe-2S domain-containing protein [K03890; EC 7.1.1.8]
  LN652_05300: ubiquinol-cytochrome c reductase cytochrome b subunit [K03891; EC 7.1.1.8]
  LN652_05290: c-type cytochrome [K03889; EC 7.1.1.8]
  LN652_03995: heme o synthase [K02257; EC 2.5.1.141]
  LN652_05315: cytochrome c oxidase subunit 4 [K27109; EC 7.1.1.9]
  LN652_05285: heme-copper oxidase subunit III [K02276; EC 7.1.1.9]
  ctaD (LN652_05320): cytochrome c oxidase subunit I [K02274; EC 7.1.1.9]
  coxB (LN652_05325): cytochrome c oxidase subunit II [K02275; EC 7.1.1.9]
  LN652_03965: COX15/CtaA family protein [K02259; EC 1.17.99.9]
  LN652_00600: cytochrome ubiquinol oxidase subunit I [K00425; EC 7.1.1.7]
  cydB (LN652_00595): cytochrome d ubiquinol oxidase subunit II [K00426; EC 7.1.1.7]
  atpA (LN652_20055): F0F1 ATP synthase subunit alpha [K02111; EC 7.1.2.2, 7.2.2.1]
  atpD (LN652_20065): F0F1 ATP synthase subunit beta [K02112; EC 7.1.2.2, 7.2.2.1]
  LN652_20060: F0F1 ATP synthase subunit gamma [K02115]
  LN652_20050: F0F1 ATP synthase subunit delta [K02113]
  LN652_20070: F0F1 ATP synthase subunit epsilon [K02114]
  atpB (LN652_20035): F0F1 ATP synthase subunit A [K02108]
  LN652_20045: F0F1 ATP synthase subunit B [K02109]
  atpE (LN652_20040): ATP synthase F0 subunit C [K02110]
  LN652_15670: inorganic diphosphatase [K01507; EC 3.6.1.1]
  LN652_10620: RNA degradosome polyphosphate kinase [K00937; EC 2.7.4.1]
  ppk2 (LN652_03560): polyphosphate kinase 2 [K22468; EC 2.7.4.34]

The pathway described above: Oxidative phosphorylation - Nocardioides okcheonensis
KEGG pathway noq00190
Class: Metabolism > Energy metabolism

Modules complete in this genome
  NADH:quinone oxidoreductase, prokaryotes (M00144)
  Cytochrome bc1 complex respiratory unit (M00151)
  Cytochrome c oxidase, prokaryotes (M00155)
  F-type ATPase, prokaryotes and chloroplasts (M00157)
